Fatty acids biosynthesis in Sphingosinithalassobacter tenebrarum zrk23

Genome GCF_011057975.1 (Alphaproteobacteria); 14 of 15 orthologous groups present.

- AccA, Acetyl-CoA carboxylase alpha subunit (COG0825; EC 6.4.1.2): G5C33_RS15345 (WP_165327947.1, 315 aa)
  hydrogencarbonate + acetyl-CoA + ATP = malonyl-CoA + ADP + phosphate + H(+)
- AccB, Biotin carboxyl carrier protein (COG0511): G5C33_RS16510 (WP_165328143.1, 161 aa)
- AccD, Acetyl-CoA carboxylase beta subunit (COG0777; EC 6.4.1.2): G5C33_RS11475 (WP_165327337.1, 290 aa)
  hydrogencarbonate + acetyl-CoA + ATP = malonyl-CoA + ADP + phosphate + H(+)
- FabD, Malonyl CoA-acyl carrier protein transacylase (COG0331; EC 2.3.1.39): G5C33_RS11715 (WP_165327379.1, 311 aa)
  holo-[ACP] + malonyl-CoA = malonyl-[ACP] + CoA
- FabH, 3-oxoacyl-[acyl-carrier-protein] synthase III (COG0332; EC 2.3.1.41;EC 2.3.1.180): G5C33_RS01025 (WP_165325511.1, 318 aa)
  a fatty acyl-[ACP] + malonyl-[ACP] + H(+) = a 3-oxoacyl-[ACP] + holo-[ACP] + CO2; malonyl-[ACP] + acetyl-CoA + H(+) = 3-oxobutanoyl-[ACP] + CO2 + CoA
- FabG, 3-oxoacyl-[acyl-carrier-protein] reductase (COG1028; EC 1.1.1.100): G5C33_RS01550 (WP_165325597.1, 305 aa), G5C33_RS01650 (WP_206518614.1, 252 aa), G5C33_RS02580 (WP_165325780.1, 283 aa), G5C33_RS02890 (WP_165325838.1, 298 aa), G5C33_RS02965 (WP_206518625.1, 283 aa), G5C33_RS04295 (WP_165326080.1, 262 aa), G5C33_RS05165 (WP_165326241.1, 249 aa), G5C33_RS05560 (WP_165326308.1, 261 aa), G5C33_RS05880 (WP_165326362.1, 263 aa), G5C33_RS05960 (WP_165326378.1, 259 aa), G5C33_RS06550 (WP_165326480.1, 298 aa), G5C33_RS08380 (WP_165326799.1, 254 aa), G5C33_RS09125 (WP_165326929.1, 232 aa), G5C33_RS10800 (WP_165327218.1, 268 aa), G5C33_RS11710 (WP_165327378.1, 245 aa), G5C33_RS12690 (WP_165327552.1, 266 aa), G5C33_RS13305 (WP_165327660.1, 276 aa), G5C33_RS13665 (WP_165327728.1, 259 aa), G5C33_RS13875 (WP_165327768.1, 253 aa), G5C33_RS13935 (WP_165327779.1, 282 aa), G5C33_RS13945 (WP_165327781.1, 268 aa), G5C33_RS14070 (WP_165327805.1, 258 aa), G5C33_RS14085 (WP_165327808.1, 248 aa), G5C33_RS14225 (WP_165327833.1, 275 aa), G5C33_RS14245 (WP_228275078.1, 252 aa), G5C33_RS14285 (WP_165327844.1, 273 aa), G5C33_RS14355 (WP_165327857.1, 280 aa), G5C33_RS14375 (WP_228275082.1, 285 aa), G5C33_RS15255 (WP_165327932.1, 256 aa), G5C33_RS15560 (WP_165327980.1, 259 aa), G5C33_RS15610 (WP_165327988.1, 255 aa), G5C33_RS15785 (WP_165328020.1, 254 aa), G5C33_RS15790 (WP_165328021.1, 252 aa), G5C33_RS18075 (WP_165328423.1, 233 aa), G5C33_RS18190 (WP_165328443.1, 261 aa), G5C33_RS18200 (WP_165328445.1, 251 aa), G5C33_RS19055 (WP_228275135.1, 242 aa)
  a (3R)-hydroxyacyl-[ACP] + NADP(+) = a 3-oxoacyl-[ACP] + NADPH + H(+)
- FabA, 3-hydroxymyristoyl/3-hydroxydecanoyl-[acyl carrier protein] dehydratase (COG0764; EC 4.2.1.59): G5C33_RS11230 (WP_165327292.1, 159 aa)
  a (3R)-hydroxyacyl-[ACP] = a (2E)-enoyl-[ACP] + H2O
- FabI, Enoyl-[acyl-carrier-protein] reductase (COG0623; EC 1.3.1.9): G5C33_RS03310 (WP_206518685.1, 263 aa)
  a 2,3-saturated acyl-[ACP] + NAD(+) = a (2E)-enoyl-[ACP] + NADH + H(+)
- FabB, 3-oxoacyl-[acyl-carrier-protein] synthase (COG0304; EC 2.3.1.41): G5C33_RS11690 (WP_165327375.1, 419 aa)
  a fatty acyl-[ACP] + malonyl-[ACP] + H(+) = a 3-oxoacyl-[ACP] + holo-[ACP] + CO2
- PaaJ, Acetyl-CoA acetyltransferase (COG0183; EC 2.3.1.9): G5C33_RS05190 (WP_165326246.1, 390 aa), G5C33_RS10405 (WP_165328814.1, 395 aa), G5C33_RS10590 (WP_266095899.1, 419 aa), G5C33_RS13650 (WP_165327726.1, 418 aa), G5C33_RS13745 (WP_165327744.1, 386 aa), G5C33_RS13865 (WP_165327766.1, 387 aa), G5C33_RS15565 (WP_165327981.1, 391 aa), G5C33_RS17110 (WP_165328248.1, 392 aa)
  2 acetyl-CoA = acetoacetyl-CoA + CoA
- FadB, 3-hydroxyacyl-CoA dehydrogenase (COG1250; EC 1.1.1.35): G5C33_RS10585 (WP_165327182.1, 690 aa), G5C33_RS12660 (WP_165327546.1, 675 aa), G5C33_RS15605 (WP_206518575.1, 688 aa), G5C33_RS19015 (WP_165328587.1, 289 aa)
  a (3S)-3-hydroxyacyl-CoA + NAD(+) = a 3-oxoacyl-CoA + NADH + H(+)
- CaiD, Enoyl-CoA hydratase/carnithine racemase (COG1024; EC 4.2.1.17;EC 4.2.1.149): G5C33_RS10585 (WP_165327182.1, 690 aa), G5C33_RS11540 (WP_165327347.1, 245 aa), G5C33_RS12110 (WP_165327448.1, 255 aa), G5C33_RS12660 (WP_165327546.1, 675 aa), G5C33_RS13690 (WP_165327733.1, 321 aa), G5C33_RS13760 (WP_165327747.1, 269 aa), G5C33_RS13780 (WP_228275073.1, 266 aa), G5C33_RS13870 (WP_165327767.1, 262 aa), G5C33_RS13910 (WP_165327774.1, 275 aa), G5C33_RS14045 (WP_165327800.1, 343 aa), G5C33_RS14130 (WP_165327816.1, 255 aa), G5C33_RS15575 (WP_165328892.1, 295 aa), G5C33_RS15605 (WP_206518575.1, 688 aa), G5C33_RS17025 (WP_165328234.1, 258 aa), G5C33_RS17030 (WP_165328235.1, 347 aa)
  (1) a 4-saturated-(3S)-3-hydroxyacyl-CoA = a (3E)-enoyl-CoA + H2O. (2) a (3S)-3-hydroxyacyl-CoA = a (2E)-enoyl-CoA + H2O; (R)-carnitinyl-CoA = crotonobetainyl-CoA + H2O
- CaiA, Acyl-CoA dehydrogenase (COG1960; EC 1.3.99.-): G5C33_RS01715 (WP_165325624.1, 399 aa), G5C33_RS01755 (WP_165325631.1, 394 aa), G5C33_RS09800 (WP_165327042.1, 544 aa), G5C33_RS10595 (WP_165327184.1, 746 aa), G5C33_RS12665 (WP_165327547.1, 393 aa), G5C33_RS12670 (WP_165327548.1, 365 aa), G5C33_RS12700 (WP_165327554.1, 418 aa), G5C33_RS13045 (WP_165327618.1, 600 aa), G5C33_RS13615 (WP_165327719.1, 380 aa), G5C33_RS13880 (WP_165327769.1, 396 aa), G5C33_RS13885 (WP_165327770.1, 346 aa), G5C33_RS13900 (WP_228275074.1, 383 aa), G5C33_RS13905 (WP_165327773.1, 306 aa), G5C33_RS14025 (WP_165327797.1, 375 aa), G5C33_RS14150 (WP_165327820.1, 388 aa), G5C33_RS14230 (WP_165327834.1, 736 aa), G5C33_RS15580 (WP_165327983.1, 390 aa), G5C33_RS15600 (WP_165327987.1, 380 aa), G5C33_RS15620 (WP_165327990.1, 410 aa), G5C33_RS15635 (WP_165327992.1, 380 aa), G5C33_RS17035 (WP_165328236.1, 380 aa), G5C33_RS17725 (WP_165328362.1, 570 aa)
- AcpP, Acyl carrier protein (COG0236): G5C33_RS08665 (WP_165326842.1, 81 aa), G5C33_RS09755 (WP_165327033.1, 145 aa), G5C33_RS11695 (WP_193504354.1, 77 aa)
Not found in this genome: AccC (COG0439)
